thyroid hormone metabolism II (via conjugation and/or degradation) in Minicystis rosea
Subsystem of Minicystis-rosea (paromita98/RECONSTRUCTION-OF-GENOME-SCALE-METABOLIC-MODEL), a genome-scale metabolic model of Minicystis rosea. It holds 21 reactions.

reaction | equation | compartment | EC | gene rule | PMID
UDPglucuronate beta-D-glucuronosyltransferase(acceptor-unspecific) | UDPglucuronate + Estrone <-> UDP + Estrone glucuronide | cytosol | 2.4.1.17 | - | -
UDPglucuronate beta-D-glucuronosyltransferase(acceptor-unspecific) | 2 H+ + 2 UDPglucuronate + Bilirubin -> 2 UDP + Bilirubin-bisglucuronoside | cytosol | 2.4.1.17 | - | -
UDPglucuronate beta-D-glucuronosyltransferase(acceptor-unspecific) | UDPglucuronate + Androsterone <-> UDP + Androsterone glucuronide | cytosol | 2.4.1.17 | - | -
17beta-hydroxysteroid UDP-glucuronosyltransferase | UDPglucuronate + Testosterone <-> UDP + Testosterone glucuronide | cytosol | 2.4.1.17 | - | -
rxn02078 | H+ + UDPglucuronate + Tretin M -> UDP + Retinoyl glucuronide | cytosol | 2.4.1.17 | - | -
UDPglucuronate beta-D-glucuronosyltransferase(acceptor-unspecific) | UDPglucuronate + Estradiol <-> UDP + Estradiol-17beta 3-glucuronide | cytosol | 2.4.1.17 | - | -
UDPglucuronate beta-D-glucuronosyltransferase(acceptor-unspecific) | UDPglucuronate + Etiocholan-3alpha-ol-17-one <-> UDP + Etiocholan-3alpha-ol-17-one 3-glucuronide | cytosol | 2.4.1.17 | - | -
UDPglucuronate beta-D-glucuronosyltransferase(acceptor-unspecific) | UDPglucuronate + 2-Methoxyestrone <-> UDP + 2-Methoxyestrone 3-glucuronide | cytosol | 2.4.1.17 | - | -
UDPglucuronate beta-D-glucuronosyltransferase(acceptor-unspecific) | UDPglucuronate + 2-Methoxyestradiol-17beta <-> UDP + 2-Methoxy-estradiol-17beta 3-glucuronide | cytosol | 2.4.1.17 | - | -
UDPglucuronate beta-D-glucuronosyltransferase(acceptor-unspecific) | UDPglucuronate + Estriol <-> UDP + 16-Glucuronide-estriol | cytosol | 2.4.1.17 | - | -
UDP-glucuronate beta-D-glucuronosyltransferase | UDPglucuronate + Trichloroethanol <-> UDP + Urochloralic acid | cytosol | 2.4.1.17 | - | -
3'-Phosphoadenylylsulfate:phenol sulfotransferase | 3-phosphoadenylylsulfate + Phenol -> H+ + Adenosine 3-5-bisphosphate + Arylsulfate | cytosol | 2.8.2.1 | - | -
rxn11787 | UDPglucuronate + SN-38 <-> UDP + SN-38G | cytosol | 2.4.1.17 | - | -
rxn11789 | UDPglucuronate + Codeine <-> UDP + Codeine-6-glucuronide | cytosol | 2.4.1.17 | - | -
rxn11790 | UDPglucuronate + Morphine <-> UDP + Morphine-3-glucuronide | cytosol | 2.4.1.17 | - | -
rxn11791 | UDPglucuronate + Morphine <-> UDP + Morphine-6-glucuronide | cytosol | 2.4.1.17 | - | -
UDPglucuronate beta-D-glucuronosyltransferase (acceptor-unspecific) | UDPglucuronate + ROH <-> UDP + Glucuronide | cytosol | 2.4.1.17 | - | -
UDP-glucuronate glucuronohydrolase | H2O + UDPglucuronate -> UDP + Glucuronate | cytosol | 2.4.1.17 | - | -
UDP-glucuronate glucuronohydrolase | H2O + UDPglucuronate -> UDP + beta-D-Glucuronic acid | cytosol | 2.4.1.17 | - | -
R09426 | UDPglucuronate + 4-(Methylnitrosamino)-1-(3-pyridyl)-1-butanol <-> UDP + 4-(Methylnitrosamino)-1-(3-pyridyl)-1-butanol glucuronide | cytosol | 2.4.1.17 | - | -
R09427 | H+ + UDPglucuronate + 4-(Methylnitrosamino)-1-(3-pyridyl)-1-butanol <-> UDP + NNAL-N-glucuronide | cytosol | 2.4.1.17 | - | -